Biotin biosynthesis in Rheinheimera mangrovi LHK132

Genome GCF_003990335.1 (Gammaproteobacteria); 7 of 8 orthologous groups present.

- UbiE, Ubiquinone/menaquinone biosynthesis C-methylase UbiE/MenG (COG2226): EK374_RS00645 (WP_127019212.1, 251 aa), EK374_RS06600 (WP_127026469.1, 248 aa), EK374_RS10615 (WP_127023035.1, 260 aa), EK374_RS12885 (WP_127024233.1, 246 aa), EK374_RS14585 (WP_127025110.1, 271 aa), EK374_RS15505 (WP_127025466.1, 400 aa)
- CypX, Cytochrome P450 (COG2124; EC 1.14.14.46): EK374_RS18495 (WP_127026008.1, 428 aa)
- BioF, 7-keto-8-aminopelargonate synthetase (COG0156; EC 2.3.1.47): EK374_RS03045 (WP_127020023.1, 398 aa), EK374_RS10620 (WP_127023038.1, 383 aa)
- BioA, Adenosylmethionine-8-amino-7-oxononanoate aminotransferase (COG0161; EC 2.6.1.62): EK374_RS10630 (WP_127023042.1, 435 aa)
- BioD, Dethiobiotin synthetase (COG0132; EC 6.3.3.3): EK374_RS10610 (WP_127023032.1, 221 aa)
- BioB, Biotin synthase (COG0502; EC 2.8.1.6): EK374_RS10625 (WP_127023040.1, 348 aa)
- BirA2, Biotin-protein ligase (COG0340; EC 6.3.4.15): EK374_RS01385 (WP_127019482.1, 334 aa)
Not found in this genome: BioW (COG1424)
